GMP biosynthesis in Ascidiaceihabitans donghaensis

Class: Purine metabolism. Proteins placed by automatic annotation (unreviewed entries).

Sub-pathway: GMP from XMP (L-Gln route)
Step 1 of 1: GMP synthase (glutamine-hydrolyzing) (EC 6.3.5.2). Genes: guaA_2 (ASD8599_02072, A0A2R8BEE3)
  XMP + L-glutamine + ATP + H2O = GMP + L-glutamate + AMP + diphosphate + 2 H(+) [RHEA:11680]
